Alternate Carbon Metabolism in Chitinophaga filiformis DSM 527
Subsystem of EMBL GEMs Chitinophaga filiformis DSM 527, a genome-scale metabolic model of Chitinophaga filiformis DSM 527. It holds 103 reactions and 86 genes.
The model file names no subsystems; reactions are grouped by the subsystem or pathway that their identifiers have in BiGG, VMH, KEGG or MetaCyc, so a group may be only a fragment of its pathway.

- H+ + NADH + 2-Dehydro-D-gluconate → D-Gluconate + NAD+ in the cytosol. 2-dehydro-D-gluconate reductase (NADH), encoded by WP_089834769.1.
- 5-Dehydro-D-gluconate + H+ + NADPH ⇌ D-Gluconate + NADP+ in the cytosol. 5-dehydro-D-gluconate reductase (EC 1.1.1.69), encoded by WP_089830417.1.
- ATP + D-Gluconate → 6-Phospho-D-gluconate + ADP + H+ in the cytosol. Gluconokinase (EC 2.7.1.12), encoded by WP_089829644.1.
- H+ + NADPH + 2-Dehydro-D-gluconate → D-Gluconate + NADP+ in the cytosol. 2-dehydro-D-gluconate reductase (NADPH) (EC 1.1.1.215), encoded by WP_089834769.1.
- D-Ribulose 5-phosphate ⇌ D-Arabinose 5-phosphate in the cytosol. Arabinose-5-phosphate isomerase (EC 5.3.1.13), encoded by WP_089829565.1.
- 1,4-alpha-D-glucan → Maltohexaose in the cytosol. Alpha-amylase, encoded by WP_089834156.1.
- Maltose + Maltohexaose → D-Glucose + Maltoheptaose in the cytosol. Amylomaltase (maltohexaose) (EC 2.4.1.25), no gene assigned.
- D-Glucose ⇌ D-Fructose in the cytosol. Xylose isomerase (EC 5.3.1.5), encoded by WP_089832289.1.
- ATP + D-Fructose → ADP + D-Fructose 6-phosphate + H+ in the cytosol. Hexokinase (D-fructose:ATP) (EC 2.7.1.4), encoded by WP_089829161.1.
- D-Mannose 6-phosphate ⇌ D-Fructose 6-phosphate in the cytosol. Mannose-6-phosphate isomerase (EC 5.3.1.8), encoded by WP_089832980.1 or WP_089834497.1 or WP_089836629.1 or WP_089838048.1.
- H2O + Maltoheptaose → D-Glucose + Maltohexaose in the cytosol. Maltodextrin glucosidase (maltoheptaose) (EC 3.2.1.20), encoded by WP_089831494.1 or WP_089833379.1 or WP_089835980.1.
- H2O + Maltohexaose → D-Glucose + Maltopentaose in the cytosol. Maltodextrin glucosidase (maltohexaose) (EC 3.2.1.20), encoded by WP_089831494.1 or WP_089833379.1 or WP_089835980.1.
- H2O + Maltopentaose → D-Glucose + Maltotetraose in the cytosol. Maltodextrin glucosidase (maltopentaose) (EC 3.2.1.74), encoded by WP_089831494.1 or WP_089833379.1 or WP_089835980.1.
- H2O + Maltotetraose → D-Glucose + Maltotriose in the cytosol. Maltodextrin glucosidase (maltotetraose), encoded by WP_089831494.1 or WP_089833379.1 or WP_089835980.1.
- H2O + Maltotriose → D-Glucose + Maltose in the cytosol. Maltodextrin glucosidase (maltotriose) (EC 3.2.1.20), encoded by WP_089831494.1 or WP_089833379.1 or WP_089835980.1.
- Trehalose ⇌ Maltose in the cytosol. Maltose trehalose isomerase (EC 5.4.99.16), encoded by WP_089834782.1.
- Maltotetraose → Maltosyltrehalose in the cytosol. Maltooligosyltrehalose synthase (maltotetraose), encoded by WP_089833373.1.
- H2O + Maltosyltrehalose → Maltose + Trehalose in the cytosol. Maltooligosyltrehalose trehalohydrolase (maltosyltrehalose), encoded by WP_089833375.1.
- H2O + Trehalose → 2 D-Glucose in the cytosol. Alpha,alpha-trehalase (EC 3.2.1.28), encoded by WP_089831469.1.
- Maltopentaose → Maltotriosyltrehalose in the cytosol. Maltooligosyltrehalose synthase (maltopentaose), encoded by WP_089833373.1.
- H2O + Maltotriosyltrehalose → Maltotriose + Trehalose in the cytosol. Maltooligosyltrehalose trehalohydrolase (maltotriosyltrehalose), encoded by WP_089833375.1.
- Maltohexaose → Maltotetraosyltrehalose in the cytosol. Maltooligosyltrehalose synthase (maltohexaose), encoded by WP_089833373.1.
- H2O + Maltotetraosyltrehalose → Maltotetraose + Trehalose in the cytosol. Maltooligosyltrehalose trehalohydrolase (maltotetraosyltrehalose), encoded by WP_089833375.1.
- Maltoheptaose → Maltopentaosyltrehalose in the cytosol. Maltooligosyltrehalose synthase (maltoheptaose), encoded by WP_089833373.1.
- H2O + Maltopentaosyltrehalose → Maltopentaose + Trehalose in the cytosol. Maltooligosyltrehalose trehalohydrolase (maltopentaosyltrehalose), encoded by WP_089833375.1.
- N-acetylmuramate 6-phosphate + H2O → N-Acetyl-D-glucosamine 6-phosphate + D-Lactate in the cytosol. N-acetylmuramate 6-phosphate hydrolase (EC 4.2.1.126), encoded by WP_089834991.1.
- N-Acetyl-D-glucosamine 6-phosphate + H2O → Acetate + D-Glucosamine 6-phosphate in the cytosol. N-acetylglucosamine-6-phosphate deacetylase (EC 3.5.1.25), encoded by WP_089834558.1.
- D-Glucosamine 6-phosphate + H2O → D-Fructose 6-phosphate + Ammonium in the cytosol. Glucosamine-6-phosphate deaminase (EC 3.5.99.6), encoded by WP_089834963.1.
- N-Acetylneuraminate → N-Acetyl-D-mannosamine + Pyruvate in the cytosol. N-Acetylneuraminate lyase (EC 4.1.3.3), no gene assigned.
- H2O + NADP+ + Propanal → 2 H+ + NADPH + Propionate (n-C3:0) in the cytosol. Aldehyde dehydrogenase (propanal, NADP), encoded by WP_089830054.1.
- ATP + CoA + Propionate (n-C3:0) → ADP + Phosphate + Propanoyl-CoA in the cytosol. Acetate-CoA ligase (ADP-forming) (EC 6.2.1.13), encoded by WP_089829822.1.
- Phosphate + Propanoyl-CoA → CoA + Propanoyl phosphate in the cytosol. Phosphate acetyltransferase (EC 2.3.1.8), no gene assigned.
- ADP + Propanoyl phosphate ⇌ ATP + Propionate (n-C3:0) in the cytosol. Propionate kinase (EC 2.7.2.15), encoded by WP_089837413.1.
- Allantoate + 2 H+ + 2 H2O → CO2 + 2 Ammonium + (-)-Ureidoglycolate in the cytosol. Allantoate amidohydrolase (EC 3.5.3.9), encoded by WP_089834777.1.
- D-Altronate → 2-Dehydro-3-deoxy-D-gluconate + H2O in the cytosol. Altronate hydrolase (EC 4.2.1.7), encoded by WP_089834723.1 or WP_089838819.1.
- 2-Dehydro-3-deoxy-D-gluconate + ATP → 2-Dehydro-3-deoxy-D-gluconate 6-phosphate + ADP + H+ in the cytosol. 2-dehydro-3-deoxygluconokinase (EC 2.7.1.45), encoded by WP_089834720.1.
- D Arabinose ⇌ D-Ribulose in the cytosol. L-fucose isomerase (EC 5.3.1.3), encoded by WP_089832231.1.
- L-Arabinose ⇌ L-Ribulose in the cytosol. L-arabinose isomerase (EC 5.3.1.4), encoded by WP_089838574.1.
- ATP + L-Ribulose → ADP + H+ + L-Ribulose 5-phosphate in the cytosol. L-ribulokinase (L-ribulose) (EC 2.7.1.16), encoded by WP_089838571.1.
- L-Ribulose 5-phosphate ⇌ D-Xylulose 5-phosphate in the cytosol. L-ribulose-phosphate 4-epimerase (EC 5.1.3.4), encoded by WP_089830481.1 or WP_089838572.1.
- H2O + Cyclic diguanosine monophosphate → H+ + 5-Phosphoguanylyl(3->5)guanosine in the cytosol. 3,5-cyclic-nucleotide phosphodiesterase, encoded by WP_089829386.1 or WP_089832831.1 or WP_089834212.1.
- Cytidine + H2O → Cytosine + D-Ribose in the cytosol. Cytidine hydrolase (EC 3.2.2.8), no gene assigned.
- ATP + D-Ribose → ADP + H+ + Alpha-D-Ribose 5-phosphate in the cytosol. Ribokinase (EC 2.7.1.15), encoded by WP_089835797.1.
- 2,4-Dihydroxyhept-2-enedioate → Pyruvate + Succinic semialdehyde in the cytosol. 2,4-dihydroxyhept-2-ene-1,7-dioic acid aldolase (EC 4.1.2.52), no gene assigned.
- Alpha-D-Galactose 1-phosphate + H2O → D-Galactose + Phosphate in the periplasm. D-galactose 1-phosphatase (EC 3.1.3.94), encoded by WP_089830988.1.
- D-Galactarate → 5-Dehydro-4-deoxy-D-glucarate + H2O in the cytosol. Galactarate dehydratase (EC 4.2.1.42), encoded by WP_089838819.1.
- 5-Dehydro-4-deoxy-D-glucarate → 2-Hydroxy-3-oxopropanoate + Pyruvate in the cytosol. 5-dehydro-4-deoxyglucarate aldolase (EC 4.1.2.20), no gene assigned.
- Hydroxypyruvate ⇌ 2-Hydroxy-3-oxopropanoate in the cytosol. Hydroxypyruvate isomerase (EC 5.3.1.22), encoded by WP_089829625.1.
- 2-Hydroxy-3-oxopropanoate + H+ + NADH ⇌ (R)-Glycerate + NAD+ in the cytosol. Tartronate semialdehyde reductase (EC 1.1.1.60), encoded by WP_089828476.1.
- H2O + Melibiose → D-Galactose + D-Glucose in the cytosol. A-galactosidase (melibiose) (EC 3.2.1.22), encoded by WP_089831494.1 or WP_089835322.1 or WP_089835980.1 or WP_089838505.1.
- ATP + D-Galactose ⇌ ADP + Alpha-D-Galactose 1-phosphate + H+ in the cytosol. Galactokinase (EC 2.7.1.6), encoded by WP_089835399.1.
- Alpha-D-Galactose 1-phosphate + UDPglucose ⇌ D-Glucose 1-phosphate + UDPgalactose in the cytosol. UDPglucose--hexose-1-phosphate uridylyltransferase (EC 2.7.7.12), encoded by WP_089835398.1.
- D-Glucose 1-phosphate ⇌ D-Glucose 6-phosphate in the cytosol. Phosphoglucomutase (EC 5.4.2.5), encoded by WP_089829053.1 or WP_089838566.1.
- D-Glucose 6-phosphate + UDPglucose → H+ + Alpha,alpha'-Trehalose 6-phosphate + UDP in the cytosol. Alpha,alpha-trehalose-phosphate synthase (UDP-forming) (EC 2.4.1.15), encoded by WP_089838628.1.
- H2O + Alpha,alpha'-Trehalose 6-phosphate → D-Glucose 6-phosphate + D-Glucose in the cytosol. Trehalose-6-phosphate hydrolase (EC 3.2.1.93), encoded by WP_089833379.1 or WP_089838471.1.
- UDPglucose ⇌ UDPgalactose in the cytosol. UDPglucose 4-epimerase (EC 5.1.3.2), encoded by WP_089828808.1 or WP_089833069.1 or WP_089834501.1.
- Galactitol 1-phosphate + NAD+ ⇌ H+ + NADH + D-Tagatose 6-phosphate in the cytosol. Galactitol-1-phosphate dehydrogenase (EC 1.1.1.251, 1.1.1.), encoded by WP_089831105.1.
- ATP + D-Tagatose 6-phosphate → ADP + H+ + D-Tagatose 1,6-biphosphate in the cytosol. Phosphofructokinase (EC 2.7.1.56), encoded by WP_089832908.1.
- D-Tagatose 1,6-biphosphate ⇌ Dihydroxyacetone phosphate + Glyceraldehyde 3-phosphate in the cytosol. Tagatose-bisphosphate aldolase (EC 4.1.2.40), no gene assigned.
- Dihydroxyacetone phosphate + H2O → Dihydroxyacetone + Phosphate in the cytosol. Alkaline phosphatase (EC 3.1.3.2), encoded by WP_089828625.1.
- Glycerol 3-phosphate + NADP+ ⇌ Dihydroxyacetone phosphate + H+ + NADPH in the cytosol. Glycerol-3-phosphate dehydrogenase (NADP) (EC 1.1.1.94), encoded by WP_089834614.1.
- L-Rhamnulose 1-phosphate ⇌ Dihydroxyacetone phosphate + L-Lactaldehyde in the cytosol. Rhamnulose-1-phosphate aldolase (EC 4.1.2.19), no gene assigned.
- H2O + L-Lactaldehyde + NAD+ → 2 H+ + L-Lactate + NADH in the cytosol. Lactaldehyde dehydrogenase (EC 1.2.1.22), encoded by WP_089830054.1.
- H+ + L-Lactaldehyde + NADH ⇌ (S)-Propane-1,2-diol + NAD+ in the cytosol. Lacaldehyde reductase (S-propane-1,2-diol forming) (EC 1.1.1.77), encoded by WP_089829026.1 or WP_089829616.1.
- ATP + Glycerol → ADP + Glycerol 3-phosphate + H+ in the cytosol. Glycerol kinase (EC 2.7.1.30), encoded by WP_089829486.1.
- D-Glucuronate ⇌ D-Fructuronate in the cytosol. Glucuronate isomerase (D-glucuronate) (EC 5.3.1.12), encoded by WP_089838694.1.
- D-Mannonate + NAD+ ⇌ D-Fructuronate + H+ + NADH in the cytosol. Mannonate oxidoreductase (EC 1.1.1.57), no gene assigned.
- D-Galacturonate ⇌ D-Tagaturonate in the cytosol. Glucuronate isomerase (D-galacturonate) (EC 5.3.1.12), encoded by WP_089838694.1.
- D-Altronate + NAD+ ⇌ H+ + NADH + D-Tagaturonate in the cytosol. Tagaturonate reductase (EC 1.1.1.58), encoded by WP_089834718.1.
- ATP + D-Mannose → ADP + H+ + D-Mannose 6-phosphate in the cytosol. Hexokinase (D-mannose:ATP) (EC 2.7.1.7), no gene assigned.
- D-Mannose 1-phosphate ⇌ D-Mannose 6-phosphate in the cytosol. Phosphomannomutase (EC 5.4.2.8), encoded by WP_089834497.1 or WP_089838970.1 or WP_089839010.1.
- H+ + Hydroxypyruvate + NADH → (R)-Glycerate + NAD+ in the cytosol. Hydroxypyruvate reductase (NADH) (EC 1.1.1.81), encoded by WP_089834769.1.
- H+ + Hydroxypyruvate + NADPH → (R)-Glycerate + NADP+ in the cytosol. Hydroxypyruvate reductase (NADPH) (EC 1.1.1.81), encoded by WP_089834769.1.
- Myo-Inositol + NADP+ ⇌ H+ + NADPH + 2-Inosose in the cytosol. Ketoinositol reductase, encoded by WP_089831033.1 or WP_089834520.1.
- H2O + Lactose → D-Galactose + D-Glucose in the cytosol. B-galactosidase (EC 3.2.1.23), encoded by WP_089828737.1 or WP_089833600.1 or WP_089834824.1 or WP_089837108.1 or WP_089838951.1 or WP_089838981.1.
- H2O + Lactose → D-Galactose + D-Glucose in the periplasm. B-galactosidase (EC 3.2.1.23), encoded by WP_089838951.1.
- L-Lyxose → L-Xylulose in the cytosol. Lyxose isomerase (EC 5.3.1.-), no gene assigned.
- ATP + L-Xylulose → ADP + H+ + L-Xylulose 5-phosphate in the cytosol. L-xylulokinase (EC 2.7.1.53), encoded by WP_089838571.1.
- L-Xylulose 5-phosphate → L-Ribulose 5-phosphate in the cytosol. L-xylulose 5-phosphate 3-epimerase (EC 5.1.3.22), encoded by WP_089838572.1.
- Succinyl-CoA → (R)-Methylmalonyl-CoA in the cytosol. Methylmalonyl-CoA mutase (EC 5.4.99.2), encoded by WP_089828858.1 and WP_089836740.1.
- (R)-Methylmalonyl-CoA ⇌ (S)-Methylmalonyl-CoA in the cytosol. Methylmalonyl-CoA epimerase (EC 5.1.99.1), encoded by WP_089828847.1.
- D-Mannonate → 2-Dehydro-3-deoxy-D-gluconate + H2O in the cytosol. D-mannonate hydrolyase (EC 4.2.1.8), encoded by WP_089835456.1.
- ATP + CoA + Phenylacetic acid → AMP + Phenylacetyl-CoA + Diphosphate in the cytosol. Phenylacetate-CoA ligase (EC 6.2.1.30), no gene assigned.
- H+ + NADPH + O2 + Phenylacetyl-CoA → H2O + NADP+ + Ring 1,2-epoxyphenylacetyl-CoA in the cytosol. Ring 1,2-phenylacetyl-CoA epoxidase (NADPH), no gene assigned.
- Ring 1,2-epoxyphenylacetyl-CoA ⇌ 2-oxepin-2(3H)-ylideneacetyl-CoA in the cytosol. Ring 1,2-epoxyphenylacetyl-CoA isomerase (oxepin-CoA forming), encoded by WP_089829241.1.
- 2-oxepin-2(3H)-ylideneacetyl-CoA + 2 H2O + NADP+ → 3-oxo-5,6-dehydrosuberyl-CoA + 2 H+ + NADPH in the cytosol. Oxepin-CoA hydrolase/ 3-oxo-5,6-dehydrosuberyl-CoA semialdehyde dehydrogenase (NADP+), encoded by WP_089837066.1.
- 3-oxo-5,6-dehydrosuberyl-CoA + CoA → 2,3-dehydroadipyl-CoA + Acetyl-CoA in the cytosol. 3-oxo-5,6-dehydrosuberyl-CoA thiolase (EC 2.3.1.223), encoded by WP_089829241.1 and WP_089834382.1.
- 2,3-dehydroadipyl-CoA + H2O ⇌ (3S)-3-Hydroxyadipyl-CoA in the cytosol. 2,3-dehydroadipyl-CoA hydratase (EC 4.2.1.17), no gene assigned.
- (3S)-3-Hydroxyadipyl-CoA + NAD+ ⇌ H+ + NADH + 3-Oxoadipyl-CoA in the cytosol. 3-hydroxyadipyl-CoA dehydrogenase (NAD+) (EC 1.1.1.35), encoded by WP_089829423.1.
- 2-Phosphoglycolate + H2O → Glycolate + Phosphate in the cytosol. Phosphoglycolate phosphatase (EC 3.1.3.18), encoded by WP_089834911.1.
- 2-Deoxy-D-ribose 1-phosphate ⇌ 2-Deoxy-D-ribose 5-phosphate in the cytosol. Phosphopentomutase 2 (deoxyribose) (EC 5.4.2.7), no gene assigned.
- 2-Deoxy-D-ribose 5-phosphate → Acetaldehyde + Glyceraldehyde 3-phosphate in the cytosol. Deoxyribose-phosphate aldolase (EC 4.1.2.4), encoded by WP_089828602.1.
- Acetaldehyde + H2O + NAD+ → Acetate + 2 H+ + NADH in the cytosol. Aldehyde dehydrogenase (acetaldehyde, NAD) (EC 1.2.1.5), encoded by WP_089829026.1 or WP_089830054.1 or WP_089834310.1 or WP_089836231.1.
- Acetaldehyde + H2O + NADP+ → Acetate + 2 H+ + NADPH in the cytosol. Aldehyde dehydrogenase (acetaldehyde, NADP) (EC 1.2.1.5), encoded by WP_089830054.1.
- L-Rhamnose ⇌ L-Rhamnulose in the cytosol. L-rhamnose isomerase (EC 5.3.1.14), encoded by WP_089831183.1.
- ATP + L-Rhamnulose → ADP + H+ + L-Rhamnulose 1-phosphate in the cytosol. Rhamnulokinase (EC 2.7.1.5), encoded by WP_089831181.1.
- H2O + Sucrose → D-Fructose + D-Glucose in the cytosol. Sucrose hydrolyzing enzyme (EC 3.2.1.48), encoded by WP_089833379.1 or WP_089836963.1.
- 2-Oxoglutarate + O2 + Taurine → Aminoacetaldehyde + CO2 + H+ + Sulfite + Succinate in the cytosol. Taurine dioxygenase (EC 1.14.11.17), no gene assigned.
- H2O + Trehalose → 2 D-Glucose in the periplasm. Alpha,alpha-trehalase (periplasm) (EC 3.2.1.28), encoded by WP_089831469.1.
- H2O + Uridine → D-Ribose + Uracil in the cytosol. Uridine hydrolase (EC 3.2.2.3), no gene assigned.
- (S)-3-Methyl-2-oxopentanoate + CoA + Ferredoxin (oxidized form 4:2) ⇌ CO2 + H+ + 2-Methylbutanoyl-CoA + Ferredoxin (reduced form 4:2) in the cytosol. 3-methyl-2-oxopentanoate dehydrogenase (ferredoxin), no gene assigned.
- D-Xylose ⇌ D-Xylulose in the cytosol. Xylose isomerase (EC 5.3.1.5), encoded by WP_089832289.1.
- ATP + D-Xylulose → ADP + H+ + D-Xylulose 5-phosphate in the cytosol. Xylulokinase (EC 2.7.1.17), encoded by WP_089832287.1 or WP_089838571.1.